PCP/CE pathway

Organism: Bos taurus
Source: Reactome R-BTA-4086400; GO: Wnt signaling pathway, planar cell polarity pathway (GO:0060071)

Inferred computationally, by protein orthology, from the curated human pathway; names of forms and residue numbers follow that pathway's proteins.

Part of: Beta-catenin independent WNT signaling
Child pathways:
- WNT5A-dependent internalization of FZD2, FZD5 and ROR2
- Asymmetric localization of PCP proteins
- WNT5A-dependent internalization of FZD4

References, PMID: 18848778, 23140633, 10811221, 21983142, 9598355, 17433286, 19204114, 19365405, 20004982

Steps, following the curated links (steps without a link are placed after those that make their inputs):

Step 1. ppDVL binds DAAM1
Equation: DAAM1 + pp-DVL -> ppDVL:DAAM1
Takes place in: cytosol
Where:
  pp-DVL = any of pp-DVL2, phospho-DVL1 {2 x phosphorylated residue}, phospho-DVL3
  pp-DVL2: with 2 x phosphorylated residue
  phospho-DVL3: with 2 x phosphorylated residue
  ppDVL:DAAM1 = complex of DAAM1, pp-DVL
References, PMID: 11779461, 19589360, 18162551
Followed by: step 2, step 3

Step 2. DAAM1 recruits GTP-bound RHOA
Equation: ppDVL:DAAM1 + RHOA:GTP:Mg2+ -> ppDVL:DAAM1:RHOA:GTP
Takes place in: cytosol
Where:
  RHOA:GTP:Mg2+ = complex of GTP, RHOA, Mg2+
  ppDVL:DAAM1:RHOA:GTP = complex of ppDVL:DAAM1, RHOA:GTP:Mg2+
References, PMID: 11779461, 18256687, 15501440, 18162551, 20803696, 12134165, 19365405

Step 3. DAAM1 recruits PFN1
Equation: ppDVL:DAAM1 + PFN1 -> ppDVL:DAAM1:PFN1
Takes place in: cytosol
Where:
  ppDVL:DAAM1:PFN1 = complex of ppDVL:DAAM1, PFN1
References, PMID: 17373907, 18798527, 17021034, 19523939

Step 4. DVL is recruited to the receptor
Equation: WNT:FZD [plasma membrane] + p-DVL [cytosol] -> WNT:FZD:pDVL [plasma membrane]
Where:
  WNT:FZD = complex of PCP pathway FZDs, PCP pathway WNTs
  PCP pathway FZDs = any of FZD1, FZD7, FZD3, FZD6
  PCP pathway WNTs = any of N4GlycoAsn-PalmS WNT1, N4GlycoAsn-PalmS WNT11, N4GlycoAsn-PalmS WNT5A(36-380), N4GlycoAsn-PalmS WNT5B homologue A0A3Q1LVG1, N4GlycoAsn-PalmS WNT4
  N4GlycoAsn-PalmS WNT1: with N4-glycosyl-L-asparagine, O-palmitoleyl-L-serine at 224
  N4GlycoAsn-PalmS WNT11: with N4-glycosyl-L-asparagine, O-palmitoleyl-L-serine at 215
  N4GlycoAsn-PalmS WNT5A(36-380): with N4-glycosyl-L-asparagine, O-palmitoleyl-L-serine at 244
  N4GlycoAsn-PalmS WNT5B homologue A0A3Q1LVG1: with N4-glycosyl-L-asparagine, O-palmitoleyl-L-serine at 223
  N4GlycoAsn-PalmS WNT4: with N4-glycosyl-L-asparagine, O-palmitoleyl-L-serine at 212
  p-DVL = any of p-DVL2, p-DVL3, phospho-DVL1 {O-phospho-L-serine}
  p-DVL2: with phosphorylated residue
  p-DVL3: with phosphorylated residue
  WNT:FZD:pDVL = complex of WNT:FZD, p-DVL
References, PMID: 11101902, 15936275, 14636582, 11358862, 9674432, 10698942, 17130287, 23821037, 9716412, 12015986, 17627283

Genes (sub-pathways included) (70): A0A3Q1LVG1, ADRM1, AP2A1, AP2A2, AP2B1, AP2M1, AP2S1, ARRB2, CLTA, CLTB, CLTC, DAAM1, DVL1, DVL2, DVL3, F1MLJ8, FZD1, FZD2, FZD3, FZD5, FZD6, FZD7, FZD8, PARD6A, PFN1, PRICKLE1, PRKCB, PSMA1, PSMA2, PSMA3, PSMA4, PSMA5, PSMA6, PSMA7, PSMB1, PSMB2, PSMB3, PSMB4, PSMB5, PSMB6, PSMB7, PSMC1, PSMC2, PSMC3, PSMC4, PSMC5, PSMC6, PSMD1, PSMD11, PSMD12, PSMD13, PSMD14, PSMD2, PSMD3, PSMD6, PSMD7, PSMD8, RHOA, ROR1, ROR2, RPS27A, SMURF1, SMURF2, UBA52, UBB, UBC, WNT1, WNT11, WNT4, WNT5A